Organism: Cenchrus purpureus
Source: MapMan bin assignment (PLAZA 5.0)

Electron donor complex (5):
GWHGAORA063595 GWHGAORA020941 GWHGAORA031705 GWHGAORA020718 GWHGAORA044704

Scaffold protein (5):
GWHGAORA022491 GWHGAORA024293 GWHGAORA024323 GWHGAORA059711 GWHGAORA062112

MapMan bin: Coenzyme metabolism > iron-sulfur cluster assembly machinery > cytosolic CIA system > assembly phase
Identifier: 7.11.3.1
Parent bin: Coenzyme metabolism > iron-sulfur cluster assembly machinery > cytosolic CIA system
Child terms with annotated genes: Coenzyme metabolism > iron-sulfur cluster assembly machinery > cytosolic CIA system > assembly phase > electron donor complex (5); Coenzyme metabolism > iron-sulfur cluster assembly machinery > cytosolic CIA system > assembly phase > scaffold protein (NBP35) (5)
